Polypeptide chain elongation in Mycobacteroides franklinii

Class: Protein biosynthesis. Proteins placed by automatic annotation (unreviewed entries).

Other members. Genes: efp (CCUG63697_03555, F8SQD2)
